Organism: Digitaria exilis
Source: MapMan bin assignment (PLAZA 5.0)

Genes assigned to this bin (5):
Dexi1A01G0007000, Dexi1B01G0006670, Dexi2A01G0011320, Dexi2B01G0010680, Dexi2B01G0010700

MapMan bin: DNA damage response > homologous recombination repair (HR) > Smc5-Smc6 complex > NSE2-SMC5-SMC6 subcomplex > component SMC6
Identifier: 14.3.6.1.2
Parent bin: DNA damage response > homologous recombination repair (HR) > Smc5-Smc6 complex > NSE2-SMC5-SMC6 subcomplex
